Organism: Homo sapiens
Evidence: text mining, prediction, high-throughput screens or automatic expansion of pathway diagrams; not curated as such by hand

Text-mined or predicted regulation:
INS (Insulin) acts on [this gene product] [REACH, Sparser; PMID 21909387, 22949526, 30410865]
AKT3 (RAC-gamma serine/threonine-protein kinase) acts on [this gene product] [REACH, Sparser; PMID 29202451]
IGF1 (Insulin-like growth factor 1) acts on [this gene product] [REACH; PMID 22119528]
PRKCB (Protein kinase C beta type) acts on [this gene product] [NetworKIN; PMID 17570479]
SLC39A7 (Zinc transporter SLC39A7) acts on [this gene product] [REACH; PMID 28205653]
FOSB+JUN complex induces transcription of [this gene product] [ExTRI; PMID 11459171]
FOSB+JUNB complex induces transcription of [this gene product] [ExTRI; PMID 11459171]
FOSB+JUND complex induces transcription of [this gene product] [ExTRI; PMID 11459171]
FOSL1+JUN complex induces transcription of [this gene product] [ExTRI; PMID 11459171]
FOSL1+JUNB complex induces transcription of [this gene product] [ExTRI; PMID 11459171]
FOSL1+JUND complex induces transcription of [this gene product] [ExTRI; PMID 11459171]
FOSL2+JUN complex induces transcription of [this gene product] [ExTRI; PMID 11459171]
FOSL2+JUNB complex induces transcription of [this gene product] [ExTRI; PMID 11459171]
FOSL2+JUND complex induces transcription of [this gene product] [ExTRI; PMID 11459171]
FOS+JUN complex induces transcription of [this gene product] [ExTRI; PMID 11459171]
FOS+JUNB complex induces transcription of [this gene product] [ExTRI; PMID 11459171]
FOS+JUND complex induces transcription of [this gene product] [ExTRI; PMID 11459171]
JUN complex induces transcription of [this gene product] [ExTRI; PMID 11459171]
JUNB complex induces transcription of [this gene product] [ExTRI; PMID 11459171]
JUNB+JUND complex induces transcription of [this gene product] [ExTRI; PMID 11459171]
JUND complex induces transcription of [this gene product] [ExTRI; PMID 11459171]
JUN+JUNB complex induces transcription of [this gene product] [ExTRI; PMID 11459171]
JUN+JUND complex induces transcription of [this gene product] [ExTRI; PMID 11459171]
SP1 (Transcription factor Sp1) induces transcription of [this gene product] [ExTRI; PMID 11459171]
Transcription factors without a cited paper, each regulates transcription of [this gene product]: ARID3A, CREM, CXXC4, DUX4, ERG, GABPA, GATA1, GLYR1, GTF2B, HIF1A, HMBOX1, HOXB13, IRF4, MAF, MAFF, MAFG, MAFK, PAX5, RUNX3, SMAD4, SRF, TBX21, TERF2, THAP1, YY1, ZNF639 [ReMap, DoRothEA confidence D]; CEBPA, CTCF, E2F4, EGR1, ESR1, FOS, FOXA1, GATA2, GATA3, HNF4A, MITF, RUNX1, STAT1, TAL1, TFAP2C, TP53, VDR [PAZAR, DoRothEA confidence D]; E2F1, ETS1, FOXP1, SPI1 [PAZAR, ReMap, DoRothEA confidence B]; MYB [HOCOMOCO, JASPAR, ReMap, DoRothEA confidence C]; SIX5 [ENCODE-proximal, ReMap, DoRothEA confidence D]; SPIB, TCF7, ZNF740 [JASPAR, ReMap, DoRothEA confidence C]; THAP11 [HOCOMOCO, ReMap, DoRothEA confidence C]
Phosphorylation at Thr60 by INS [REACH, Sparser; PMID 21909387, 22949526, 30410865]; [this gene product] [REACH; PMID 22119528]; SLC39A7 [REACH; PMID 28205653]; AKT3 [REACH, Sparser; PMID 29202451]; IGF1 [REACH; PMID 22119528]; PRKCB [KEA; PMID 17570479]; PAK4 [PhosphoNetworks]
Phosphorylation at Ser167 by PAK4 [PhosphoNetworks]
Phosphorylation at Ser185 by PAK4 [PhosphoNetworks]

Target: WNK1
Identifier: Q9H4A3
Protein name: Serine/threonine-protein kinase WNK1